Organism: Iodobacter ciconiae. Proteins placed by automatic annotation (unreviewed entries).

Sub-pathway: L-cysteine from L-serine
Step 2 of 2: cysteine synthase (EC 2.5.1.47). Genes: cysM (EJO50_04475, A0A3S8ZQN3), cysK (EJO50_11785, A0A3S8ZUE3)
  O-acetyl-L-serine + hydrogen sulfide = L-cysteine + acetate [RHEA:14829]

Pathway: L-cysteine biosynthesis (amino-acid biosynthesis) in Iodobacter ciconiae.
